Organism: Homo sapiens
Evidence: text mining, prediction, high-throughput screens or automatic expansion of pathway diagrams; not curated as such by hand

Text-mined or predicted regulation:
- Transcription factors without a cited paper, each regulates transcription of [this gene product]: AR, CEBPA, CTCF, EGR1, FOXA1 [PAZAR, DoRothEA confidence D]; OTX2 [ReMap, DoRothEA confidence D]; STAT1 [JASPAR, PAZAR, DoRothEA confidence C]

Target: SLC5A12
Identifier: Q1EHB4
Protein name: Sodium-coupled monocarboxylate transporter 2